A KEGG organism pathway
Organism: Collinsella aerofaciens (Prokaryotes > Bacteria > Actinomycetota > Collinsella)
The steps and any description are KEGG's general ones. This genome's genes are matched to them by orthology.

Reactions:
* Riboflavin => FMN. ATP + Riboflavin <=> ADP + FMN (R00549, EC 2.7.1.26). Catalysed by riboflavin kinase / FMN adenylyltransferase: ribF (CSV91_02260).
* FMN => FAD. ATP + FMN <=> Diphosphate + FAD (R00161, EC 2.7.7.2). Catalysed by riboflavin kinase / FMN adenylyltransferase: ribF.
* Dimethylallyl phosphate + Reduced FMN => Prenylated FMNH2. Dimethylallyl phosphate + Reduced FMN <=> Prenylated FMNH2 + Orthophosphate (R11225, EC 2.5.1.129). Catalysed by flavin prenyltransferase: CSV91_07065.
* FMN => Reduced FMN. Reduced FMN + NADP+ <=> FMN + NADPH + H+ (R05706, EC 1.5.1.38). Catalysed by FMN reductase (NADPH): CSV91_07175.
* Dimethylallyl diphosphate => Dimethylallyl phosphate. Dimethylallyl diphosphate + H2O <=> Dimethylallyl phosphate + Orthophosphate (R12896, EC 3.6.1.-). Catalysed by ADP-ribose diphosphatase: CSV91_07745.
* Prenol => Dimethylallyl phosphate. Prenol + ATP <=> Dimethylallyl phosphate + ADP (R12897, EC 2.7.1.-). Catalysed by hydroxyethylthiazole kinase: CSV91_00385.

Name of this pathway: Riboflavin metabolism - Collinsella aerofaciens
KEGG pathway caer00740
Class: Metabolism > Metabolism of cofactors and vitamins
